5-phospho-alpha-D-ribose 1-diphosphate biosynthesis in Pseudomonas putida

Class: Metabolic intermediate biosynthesis. Proteins placed by automatic annotation (unreviewed entries).

Sub-pathway: 5-phospho-alpha-D-ribose 1-diphosphate from D-ribose 5-phosphate (route I)
Step 1 of 1: ribose-phosphate diphosphokinase (EC 2.7.6.1). Genes: prs (KF715C_ch8680, A0A059UVI1)
  D-ribose 5-phosphate + ATP = 5-phospho-alpha-D-ribose 1-diphosphate + AMP + H(+) [RHEA:15609]

Sub-pathway: 5-phospho-alpha-D-ribose 1-diphosphate from D-ribose 5-phosphate (route II)
Step 3 of 3: ribose 1,5-bisphosphate phosphokinase (EC 2.7.4.23). Genes: phnN (KF715C_ch43630, A0A1L7NHG5)
  alpha-D-ribose 1,5-bisphosphate + ATP = 5-phospho-alpha-D-ribose 1-diphosphate + ADP [RHEA:20109]
